Divinyl ether biosynthesis II (13-LOX)

Organism: Oryza australiensis
Source: Plant Reactome R-OAU-1119566; GO: ether biosynthetic process (GO:1901503)

Inferred computationally, by protein orthology, from the curated rice pathway; names of forms and residue numbers follow that pathway's proteins.

Parent pathway: Secondary metabolism

Steps:

(1) Lipoxygenase
Inputs: LINA + O2
Outputs: 13-HPOD
Takes place in: cytosol
Where:
  LINA = linoleic acid
  13-HPOD = 13(S)-HPODE